Isopentenyl diphosphate biosynthesis via DXP pathway in Auraticoccus cholistanensis

Class: Isoprenoid biosynthesis. Proteins placed by automatic annotation (unreviewed entries).

Sub-pathway: isopentenyl diphosphate from 1-deoxy-D-xylulose 5-phosphate
Step 1 of 6: 1-deoxy-D-xylulose-5-phosphate reductoisomerase (EC 1.1.1.267). Genes: dxr (GC722_14140, A0A6A9UZB8)
  2-C-methyl-D-erythritol 4-phosphate + NADP(+) = 1-deoxy-D-xylulose 5-phosphate + NADPH + H(+) [RHEA:13717]
Step 3 of 6: 4-(cytidine 5'-diphospho)-2-C-methyl-D-erythritol kinase (EC 2.7.1.148). Genes: ispE (GC722_11500, A0A6A9UUZ6)
  4-CDP-2-C-methyl-D-erythritol + ATP = 4-CDP-2-C-methyl-D-erythritol 2-phosphate + ADP + H(+) [RHEA:18437]
Step 4 of 6: 2-C-methyl-D-erythritol 2,4-cyclodiphosphate synthase (EC 4.6.1.12); 2-C-methyl-D-erythritol 4-phosphate cytidylyltransferase (EC 2.7.7.60). Genes: ispF (GC722_12280, A0A6A9UVC4)
  4-CDP-2-C-methyl-D-erythritol 2-phosphate = 2-C-methyl-D-erythritol 2,4-cyclic diphosphate + CMP [RHEA:23864]
  2-C-methyl-D-erythritol 4-phosphate + CTP + H(+) = 4-CDP-2-C-methyl-D-erythritol + diphosphate [RHEA:13429]
Step 5 of 6: (E)-4-hydroxy-3-methylbut-2-enyl-diphosphate synthase (flavodoxin) (EC 1.17.7.3). Genes: ispG (GC722_14130, A0A6A9UYU0)
  (2E)-4-hydroxy-3-methylbut-2-enyl diphosphate + oxidized [flavodoxin] + H2O + 2 H(+) = 2-C-methyl-D-erythritol 2,4-cyclic diphosphate + reduced [flavodoxin] [RHEA:43604]
Step 6 of 6: 4-hydroxy-3-methylbut-2-enyl diphosphate reductase (EC 1.17.7.4). Genes: ispH (GC722_09690, A0A6A9UXJ8)
  isopentenyl diphosphate + 2 oxidized [2Fe-2S]-[ferredoxin] + H2O = (2E)-4-hydroxy-3-methylbut-2-enyl diphosphate + 2 reduced [2Fe-2S]-[ferredoxin] + 2 H(+) [RHEA:24488]
  dimethylallyl diphosphate + 2 oxidized [2Fe-2S]-[ferredoxin] + H2O = (2E)-4-hydroxy-3-methylbut-2-enyl diphosphate + 2 reduced [2Fe-2S]-[ferredoxin] + 2 H(+) [RHEA:24825]
